Glyoxylate cycle in Brenneria roseae subsp. americana

Class: Carbohydrate metabolism. Proteins placed by automatic annotation (unreviewed entries).

Sub-pathway: (S)-malate from isocitrate
Step 2 of 2: malate synthase (EC 2.3.3.9). Genes: B4923_00010 (A0A2U1U1K9)
  glyoxylate + acetyl-CoA + H2O = (S)-malate + CoA + H(+) [RHEA:18181]
